A KEGG organism pathway
Organism: Burkholderia seminalis (Prokaryotes > Bacteria > Betaproteobacteria > Burkholderia)
Projected from a reference pathway through KEGG orthologs, so not all of it need apply to this organism.

Reaction sequence 1
1) Pimeloyl-[acyl-carrier protein] => 8-Amino-7-oxononanoate. Pimeloyl-[acyl-carrier protein] + L-Alanine <=> 8-Amino-7-oxononanoate + Acyl-carrier protein + CO2 (R10124, EC 2.3.1.47). Catalysed by 8-amino-7-oxononanoate synthase: WJ12_14740, WJ12_03530.
2) New starting compound: Pimeloyl-CoA => 8-Amino-7-oxononanoate. Pimeloyl-CoA + L-Alanine <=> 8-Amino-7-oxononanoate + CoA + CO2 (R03210, EC 2.3.1.47). Catalysed by 8-amino-7-oxononanoate synthase: WJ12_14740, WJ12_03530.
3) 8-Amino-7-oxononanoate => 7,8-Diaminononanoate. S-Adenosyl-L-methionine + 8-Amino-7-oxononanoate <=> S-Adenosyl-4-methylthio-2-oxobutanoate + 7,8-Diaminononanoate (R03231, EC 2.6.1.62). Catalysed by adenosylmethionine---8-amino-7-oxononanoate aminotransferase: WJ12_14735.
4) 7,8-Diaminononanoate => Dethiobiotin. ATP + 7,8-Diaminononanoate + CO2 <=> ADP + Orthophosphate + Dethiobiotin (R03182, EC 6.3.3.3). Catalysed by dethiobiotin synthetase: WJ12_14745.
5) Dethiobiotin => Biotin. Dethiobiotin + Sulfur donor + 2 S-Adenosyl-L-methionine + 2 e- + 2 H+ <=> Biotin + 2 L-Methionine + 2 5'-Deoxyadenosine (R01078, EC 2.8.1.6). Catalysed by biotin synthase: WJ12_14750.

Reaction sequence 2 (genes listed for only part of it)
1) Malonyl-[acyl-carrier protein] => Malonyl-[acp] methyl ester. S-Adenosyl-L-methionine + Malonyl-[acyl-carrier protein] <=> S-Adenosyl-L-homocysteine + Malonyl-[acp] methyl ester (R09543, EC 2.1.1.197). Catalysed by malonyl-CoA O-methyltransferase: WJ12_14315.
2) Malonyl-[acp] methyl ester => 3-Ketoglutaryl-[acp] methyl ester. Malonyl-[acp] methyl ester + Malonyl-[acyl-carrier protein] <=> 3-Ketoglutaryl-[acp] methyl ester + CO2 + Acyl-carrier protein (R10115, EC 2.3.1.179, 2.3.1.41). Catalysed by 3-oxoacyl-[acyl-carrier-protein] synthase I: WJ12_13840; 3-oxoacyl-[acyl-carrier-protein] synthase II: WJ12_05250.
3) 3-Ketoglutaryl-[acp] methyl ester => 3-Hydroxyglutaryl-[acp] methyl ester. 3-Ketoglutaryl-[acp] methyl ester + NADPH + H+ <=> 3-Hydroxyglutaryl-[acp] methyl ester + NADP+ (R10116, EC 1.1.1.100). Catalysed by 3-oxoacyl-[acyl-carrier protein] reductase: WJ12_06990, WJ12_11610, WJ12_13800, WJ12_23170, WJ12_27515, WJ12_30075, fabG (WJ12_05240), fabG (WJ12_12165), WJ12_17680, WJ12_12470, WJ12_17915, WJ12_12000.
4) 3-Hydroxyglutaryl-[acp] methyl ester => Enoylglutaryl-[acp] methyl ester. 3-Hydroxyglutaryl-[acp] methyl ester <=> Enoylglutaryl-[acp] methyl ester + H2O (R10117, EC 4.2.1.59). Catalysed by 3-hydroxyacyl-[acyl-carrier-protein] dehydratase: fabZ (WJ12_10080).
5) Enoylglutaryl-[acp] methyl ester => Glutaryl-[acp] methyl ester. Enoylglutaryl-[acp] methyl ester + NADPH + H+ <=> Glutaryl-[acp] methyl ester + NADP+ (R10118, EC 1.3.1.10). Catalysed by enoyl-[acyl-carrier protein] reductase I: WJ12_16445.
6) Glutaryl-[acp] methyl ester => 3-Ketopimeloyl-[acp] methyl ester. Glutaryl-[acp] methyl ester + Malonyl-[acyl-carrier protein] <=> 3-Ketopimeloyl-[acp] methyl ester + CO2 + Acyl-carrier protein (R10119, EC 2.3.1.179, 2.3.1.41). Catalysed by 3-oxoacyl-[acyl-carrier-protein] synthase I: WJ12_13840; 3-oxoacyl-[acyl-carrier-protein] synthase II: WJ12_05250.
7) 3-Ketopimeloyl-[acp] methyl ester => 3-Hydroxypimeloyl-[acp] methyl ester. 3-Ketopimeloyl-[acp] methyl ester + NADPH + H+ <=> 3-Hydroxypimeloyl-[acp] methyl ester + NADP+ (R10120, EC 1.1.1.100). Catalysed by 3-oxoacyl-[acyl-carrier protein] reductase: WJ12_06990, WJ12_11610, WJ12_13800, WJ12_23170, WJ12_27515, WJ12_30075, fabG, WJ12_17680, WJ12_12470, WJ12_17915, WJ12_12000.
8) 3-Hydroxypimeloyl-[acp] methyl ester => Enoylpimeloyl-[acp] methyl ester. 3-Hydroxypimeloyl-[acp] methyl ester <=> Enoylpimeloyl-[acp] methyl ester + H2O (R10121, EC 4.2.1.59). Catalysed by 3-hydroxyacyl-[acyl-carrier-protein] dehydratase: fabZ.
9) Enoylpimeloyl-[acp] methyl ester => Pimeloyl-[acyl-carrier protein] methyl ester. Enoylpimeloyl-[acp] methyl ester + NADPH + H+ <=> Pimeloyl-[acyl-carrier protein] methyl ester + NADP+ (R10122, EC 1.3.1.10). Catalysed by enoyl-[acyl-carrier protein] reductase I: WJ12_16445.
10) Pimeloyl-[acyl-carrier protein] methyl ester => Pimeloyl-[acyl-carrier protein]. Reaction R09725. No gene is listed for this step.

Further reactions
* 8-Amino-7-(carboxyamino)nonanoate => Dethiobiotin. 8-Amino-7-(carboxyamino)nonanoate + ATP <=> Dethiobiotin + ADP + Orthophosphate (R12934, EC 6.3.3.3). Catalysed by dethiobiotin synthetase: WJ12_14745.
* Biotin => Biotinyl-5'-AMP. ATP + Biotin <=> Diphosphate + Biotinyl-5'-AMP (R01074, EC 6.3.4.15). Catalysed by BirA family transcriptional regulator, biotin operon repressor / biotin---[acetyl-CoA-carboxylase] ligase: WJ12_14595.
* Biotinyl-5'-AMP => Holo-[carboxylase]. Biotinyl-5'-AMP + Apo-[carboxylase] <=> AMP + Holo-[carboxylase] (R05145, EC 6.3.4.15). Catalysed by BirA family transcriptional regulator, biotin operon repressor / biotin---[acetyl-CoA-carboxylase] ligase: WJ12_14595.

Name of this pathway: Biotin metabolism - Burkholderia seminalis
KEGG pathway bsem00780
Class: Metabolism > Metabolism of cofactors and vitamins

Modules complete in this genome
* Biotin biosynthesis, pimeloyl-ACP/CoA => biotin (M00123)
